Regulon: LOC105166017 targets
Species: Sesamum indicum
Database: PlantRegMap
Method: promoter motif matches that lie in conserved elements or pass the FunTFBS conservation filter

Targets with a functional binding site (FunTFBS) (5):
LOC105156189, LOC105156318, LOC105169010, LOC105171233, LOC105176724

Targets with a motif in a conserved element (33):
LOC105176800, LOC105175411, LOC105162950, LOC105160668, LOC105170099, LOC105174264, LOC105166165, LOC105160779, LOC105176706, LOC105157360, LOC105165863, LOC105158348, LOC105168007, psbJ, LOC105165612, LOC105160994, tRNA-Cys, psbF, LOC105159230, LOC105159907, LOC105157649, LOC105161360, psbL, LOC105160446, LOC105168993,
LOC105160570, LOC105178259, ndhD, LOC105157396, LOC105175633, LOC105175343, LOC105176545, LOC105175170
